Glycolysis in Diplodia corticola

Class: Carbohydrate degradation. Proteins placed by automatic annotation (unreviewed entries).

Sub-pathway: D-glyceraldehyde 3-phosphate and glycerone phosphate from D-glucose
Step 1 of 4: hexokinase (EC 2.7.1.1). Genes: BKCO1_8000196 (A0A1J9S8Z4)
  a D-hexose + ATP = a D-hexose 6-phosphate + ADP + H(+) [RHEA:22740]
  D-fructose + ATP = D-fructose 6-phosphate + ADP + H(+) [RHEA:16125]
Step 2 of 4: glucose-6-phosphate isomerase (EC 5.3.1.9). Genes: pgi (BKCO1_11500012, A0A1J9QIQ5)
  alpha-D-glucose 6-phosphate = beta-D-fructose 6-phosphate [RHEA:11816]
Step 3 of 4: 6-phosphofructokinase (EC 2.7.1.11). Genes: BKCO1_2000201 (A0A1J9SHL9)
  beta-D-fructose 6-phosphate + ATP = beta-D-fructose 1,6-bisphosphate + ADP + H(+) [RHEA:16109]
Step 4 of 4: fructose-bisphosphate aldolase (EC 4.1.2.13). Genes: BKCO1_2200024 (A0A1J9R1Q2), BKCO1_2000180 (A0A1J9S4X0), BKCO1_1000417 (A0A1J9SIP2)
  beta-D-fructose 1,6-bisphosphate = D-glyceraldehyde 3-phosphate + dihydroxyacetone phosphate [RHEA:14729]

Sub-pathway: D-glyceraldehyde 3-phosphate from glycerone phosphate
Step 1 of 1: triose-phosphate isomerase (EC 5.3.1.1). Genes: BKCO1_3000253 (A0A1J9RG11), BKCO1_8100017 (A0A1J9RN93)
  D-glyceraldehyde 3-phosphate = dihydroxyacetone phosphate [RHEA:18585]

Sub-pathway: pyruvate from D-glyceraldehyde 3-phosphate
Step 1 of 5: glyceraldehyde-3-phosphate dehydrogenase (phosphorylating) (EC 1.2.1.12); glyceraldehyde-3-phosphate dehydrogenase (NAD(P)(+)) (phosphorylating) (EC 1.2.1.59). Genes: BKCO1_11800010 (A0A1J9R8I0)
  D-glyceraldehyde 3-phosphate + phosphate + NAD(+) = (2R)-3-phospho-glyceroyl phosphate + NADH + H(+) [RHEA:10300]
Step 3 of 5: phosphoglycerate mutase (2,3-diphosphoglycerate-dependent) (EC 5.4.2.11); phosphoglycerate mutase (2,3-diphosphoglycerate-independent) (EC 5.4.2.12). Genes: BKCO1_2100097 (A0A1J9R330)
  (2R)-2-phosphoglycerate = (2R)-3-phosphoglycerate [RHEA:15901]
Step 4 of 5: phosphopyruvate hydratase (EC 4.2.1.11). Genes: BKCO1_5200075 (A0A1J9RUF2)
  (2R)-2-phosphoglycerate = phosphoenolpyruvate + H2O [RHEA:10164]
Step 5 of 5: pyruvate kinase (EC 2.7.1.40). Genes: BKCO1_2800099 (A0A1J9QZ21)
  pyruvate + ATP = phosphoenolpyruvate + ADP + H(+) [RHEA:18157]

Not placed at a step:
Other members. Genes: BKCO1_2000039 (A0A1J9R2H0), BKCO1_18000124 (A0A1J9R3R9), BKCO1_16000173 (A0A1J9RSN0), BKCO1_2000102 (A0A1J9SK12)
